Nicotinate and nicotinamide metabolism - Marivirga arenosa
KEGG pathway marp00760
Organism: Marivirga arenosa (Prokaryotes > Bacteria > Bacteroidota > Marivirga)
Projected from a reference pathway through KEGG orthologs, so not all of it need apply to this organism.
Only part of this genome's gene assignments is listed here.
Class: Metabolism > Metabolism of cofactors and vitamins

[Reactions]
- Quinolinate => Nicotinate D-ribonucleotide. Nicotinate D-ribonucleotide + Diphosphate + CO2 <=> Quinolinate + 5-Phospho-alpha-D-ribose 1-diphosphate (R03348, EC 2.4.2.19). Catalysed by nicotinate-nucleotide pyrophosphorylase (carboxylating): nadC (QYS47_12485).
- Nicotinate D-ribonucleotide <=> Deamino-NAD+. ATP + Nicotinate D-ribonucleotide <=> Diphosphate + Deamino-NAD+ (R03005, EC 2.7.7.18). Catalysed by nicotinate-nucleotide adenylyltransferase: nadD (QYS47_16535).
- Nicotinate D-ribonucleotide => Nicotinate D-ribonucleoside. Nicotinate D-ribonucleotide + H2O <=> Nicotinate D-ribonucleoside + Orthophosphate (R03346, EC 3.1.3.5). Catalysed by 5'/3'-nucleotidase: surE (QYS47_23075).
- Nicotinate D-ribonucleoside <=> Nicotinate. Nicotinate D-ribonucleoside + Orthophosphate <=> Nicotinate + alpha-D-Ribose 1-phosphate + H+ (R02295, EC 2.4.2.1). Catalysed by purine-nucleoside phosphorylase: QYS47_07295.
- Nicotinamide D-ribonucleotide <=> NAD+. ATP + Nicotinamide D-ribonucleotide <=> Diphosphate + NAD+ (R00137, EC 2.7.7.18). Catalysed by nicotinate-nucleotide adenylyltransferase: nadD.
- Nicotinamide D-ribonucleotide => Nicotinamide-beta-riboside. Nicotinamide D-ribonucleotide + H2O <=> Nicotinamide-beta-riboside + Orthophosphate (R02323, EC 3.1.3.5). Catalysed by 5'/3'-nucleotidase: surE.
- Nicotinamide-beta-riboside <=> Nicotinamide. Nicotinamide-beta-riboside + Orthophosphate <=> Nicotinamide + alpha-D-Ribose 1-phosphate (R02294, EC 2.4.2.1). Catalysed by purine-nucleoside phosphorylase: QYS47_07295.
